# D-Amino acid metabolism - Streptantibioticus cattleyicolor NRRL 8057 = DSM 46488
KEGG pathway sct00470
Organism: Streptantibioticus cattleyicolor NRRL 8057 = DSM 46488 (Prokaryotes > Bacteria > Actinomycetota > Streptantibioticus)
Genes are placed on KEGG's reference pathway by orthology. The organism may not use every step.
Class: Metabolism > Metabolism of other amino acids

[Reactions]
cis-4-Hydroxy-D-proline => 1-Pyrroline-4-hydroxy-2-carboxylate. cis-4-Hydroxy-D-proline + Acceptor <=> 1-Pyrroline-4-hydroxy-2-carboxylate + Reduced acceptor (R11428, EC 1.5.99.-). Catalysed by D-hydroxyproline dehydrogenase subunit beta: SCAT_p1445; D-hydroxyproline dehydrogenase subunit alpha: SCAT_p1448.
1-Pyrroline-4-hydroxy-2-carboxylate => 2,5-Dioxopentanoate. 1-Pyrroline-4-hydroxy-2-carboxylate + H2O <=> 2,5-Dioxopentanoate + Ammonia (R02280, EC 3.5.4.22). Catalysed by 1-pyrroline-4-hydroxy-2-carboxylate deaminase: SCAT_p1449.
cis-4-Hydroxy-D-proline => 1-Pyrroline-4-hydroxy-2-carboxylate. cis-4-Hydroxy-D-proline + Oxygen <=> 1-Pyrroline-4-hydroxy-2-carboxylate + Hydrogen peroxide (R04221, EC 1.4.3.3). Catalysed by D-amino-acid oxidase: SCAT_2906, SCAT_4156, SCAT_p0271.
D-Arginine => D-Ornithine. D-Arginine + H2O <=> D-Ornithine + Urea (R02458, EC 3.5.3.10). Catalysed by guanidinobutyrase / D-arginase: gbh (SCAT_1848).
D-Ornithine => 5-Amino-2-oxopentanoic acid. D-Ornithine + H2O + Oxygen <=> 5-Amino-2-oxopentanoic acid + Ammonia + Hydrogen peroxide (R02457, EC 1.4.3.3). Catalysed by D-amino-acid oxidase: SCAT_2906, SCAT_4156, SCAT_p0271.
D-Arginine => 5-Guanidino-2-oxopentanoate. D-Arginine + H2O + Oxygen <=> 5-Guanidino-2-oxopentanoate + Ammonia + Hydrogen peroxide (R02923, EC 1.4.3.3). Catalysed by D-amino-acid oxidase: SCAT_2906, SCAT_4156, SCAT_p0271.
L-Alanine <=> D-Alanine (R00401, EC 5.1.1.1). Catalysed by alanine racemase: alr (SCAT_3633).
D-Alanine => D-Alanyl-D-alanine. ATP + 2 D-Alanine <=> ADP + Orthophosphate + D-Alanyl-D-alanine (R01150, EC 6.3.2.4). Catalysed by D-alanine-D-alanine ligase: ddl (SCAT_4394).
L-Aspartate <=> D-Aspartate (R00491, EC 5.1.1.13). Catalysed by aspartate racemase: SCAT_2681.
D-Glutamine => D-Glutamate. D-Glutamine + H2O <=> D-Glutamate + Ammonia (R01579, EC 3.5.1.2). Catalysed by glutaminase: glsA (SCAT_p0656); phosphoribosylformylglycinamidine synthase subunit PurQ / glutaminase: purQ (SCAT_3348).
D-Glutamate => UDP-N-acetylmuramoyl-L-alanyl-D-glutamate. ATP + UDP-N-acetylmuramoyl-L-alanine + D-Glutamate <=> ADP + Orthophosphate + UDP-N-acetylmuramoyl-L-alanyl-D-glutamate (R02783, EC 6.3.2.9). Catalysed by UDP-N-acetylmuramoylalanine--D-glutamate ligase: murD (SCAT_1203).
L-Glutamate <=> D-Glutamate (R00260, EC 5.1.1.3). Catalysed by glutamate racemase: murI (SCAT_0775).
L-Proline <=> D-Proline (R01255, EC 5.1.1.4). Catalysed by proline racemase: SCAT_p1450.
D-Proline => 1-Pyrroline-2-carboxylate. D-Proline + Oxygen <=> 1-Pyrroline-2-carboxylate + Hydrogen peroxide (R02894, EC 1.4.3.3). Catalysed by D-amino-acid oxidase: SCAT_2906, SCAT_4156, SCAT_p0271.
LL-2,6-Diaminoheptanedioate <=> meso-2,6-Diaminoheptanedioate (R02735, EC 5.1.1.7). Catalysed by diaminopimelate epimerase: dapF (SCAT_4565).
meso-2,6-Diaminoheptanedioate => L-Lysine. meso-2,6-Diaminoheptanedioate <=> L-Lysine + CO2 (R00451, EC 4.1.1.20). Catalysed by diaminopimelate decarboxylase: lysA (SCAT_0405), SCAT_2089, lysA (SCAT_4173), SCAT_4274.
